PDE12
Organism: Homo sapiens

Predicted complexes listed under this subunit:
1. PDE12, PNPLA8 [hu.MAP3]
2. PDE12, APEX2 [Havugimana2012]
3. ESPN, C6orf132, PDE12, BAIAP2L1 [hu.MAP3]
4. ESPN, C6orf132, PDE12, PNPLA8, BAIAP2L1 [hu.MAP3]